Organism: Capsicum annuum
Source: MapMan bin assignment (PLAZA 5.0)

Genes assigned to this bin (4):
CAN.G1143.36, CAN.G473.153, CAN.G771.55, CAN.G771.56

MapMan bin: RNA biosynthesis > transcriptional regulation > B3  transcription factor superfamily > transcription factor (LAV-ABI3)
Identifier: 15.5.5.5
Parent bin: RNA biosynthesis > transcriptional regulation > B3  transcription factor superfamily
